EMBL GEMs Streptomyces atroolivaceus NRRL ISP 5137: PHAs Metabolism
Organism: Streptomyces atroolivaceus NRRL ISP 5137
8 reactions and 1 gene.
The model file names no subsystems; reactions are grouped by the subsystem or pathway that their identifiers have in BiGG, VMH, KEGG or MetaCyc, so a group may be only a fragment of its pathway.

1. 3 Hydroxyacyl ACPCoA Transacylase
   (R)-3-Hydroxydodecanoyl-[acyl-carrier protein] + CoA <-> Acyl carrier protein + (R)-3-Hydroxydodecanoyl-CoA  (cytosol)

2. 3 Hydroxyacyl ACPCoA Transacylase
   (R)-3-Hydroxytetradecanoyl-[acyl-carrier protein] + CoA <-> Acyl carrier protein + (R)-3-hydroxytetradecanoyl-coa  (cytosol)

3. 3 Hydroxyacyl ACPCoA Transacylase
   (R)-3-Hydroxyhexanoyl-[acyl-carrier protein] + CoA <-> Acyl carrier protein + (R)-Hydroxyhexanoyl-CoA  (cytosol)

4. 3 Hydroxyacyl ACPCoA Transacylase
   (R)-3-Hydroxyoctanoyl-[acyl-carrier protein] + CoA <-> Acyl carrier protein + (R)-Hydroxyoctanoyl-CoA  (cytosol)

5. 3R  3 Hydroxyacyl CoANADP oxidoreductase, EC 1.1.1.36
   3-Oxooctanoyl-CoA + H+ + NADPH <-> NADP+ + (R)-Hydroxyoctanoyl-CoA  (cytosol)
   Genes: ACWM3M_RS19720 [WP_033301588_1]

6. 3R  3 Hydroxyacyl CoANADP oxidoreductase, EC 1.1.1.36
   3-Oxohexanoyl-CoA + H+ + NADPH <-> NADP+ + (R)-Hydroxyhexanoyl-CoA  (cytosol)
   Genes: ACWM3M_RS19720 [WP_033301588_1]

7. 3R  3 Hydroxyacyl CoANADP oxidoreductase, EC 1.1.1.36
   3-Oxotetradecanoyl-CoA + H+ + NADPH <-> NADP+ + (R)-3-hydroxytetradecanoyl-coa  (cytosol)
   Genes: ACWM3M_RS19720 [WP_033301588_1]

8. R  Hydroxyacyl CoANADP oxidoreductase
   3-Oxododecanoyl-CoA + H+ + NADPH <-> NADP+ + (R)-3-Hydroxydodecanoyl-CoA  (cytosol)
   Genes: ACWM3M_RS19720 [WP_033301588_1]